Carbon fixation in photosynthetic organisms - Abyssibius alkaniclasticus
KEGG pathway aalk00710
Organism: Abyssibius alkaniclasticus (Prokaryotes > Bacteria > Alphaproteobacteria > Abyssibius)
Projected from a reference pathway through KEGG orthologs, so not all of it need apply to this organism.
Only part of this genome's gene assignments is listed here.
Class: Metabolism > Energy metabolism

## CAM (Crassulacean acid metabolism), light (module M00169, complete in this genome)
(1) (S)-Malate <=> Pyruvate + CO2. (S)-Malate + NADP+ <=> Pyruvate + CO2 + NADPH + H+ (R00216, EC 1.1.1.40). Catalysed by malate dehydrogenase (oxaloacetate-decarboxylating)(NADP+): LGT41_0003965, LGT41_0013655.
(2) Pyruvate => Phosphoenolpyruvate. ATP + Pyruvate + Orthophosphate <=> AMP + Phosphoenolpyruvate + Diphosphate (R00206, EC 2.7.9.1). Catalysed by pyruvate, orthophosphate dikinase: LGT41_0015230.

## Reductive pentose phosphate cycle (Calvin cycle) (module M00165, partly present)
(1) CO2 + D-Ribulose 1,5-bisphosphate => 3-Phospho-D-glycerate. Reaction R00024.
(2) 3-Phospho-D-glycerate => 3-Phospho-D-glyceroyl phosphate. ATP + 3-Phospho-D-glycerate <=> ADP + 3-Phospho-D-glyceroyl phosphate (R01512, EC 2.7.2.3). Catalysed by phosphoglycerate kinase: LGT41_0014050.
(3) 3-Phospho-D-glyceroyl phosphate => D-Glyceraldehyde 3-phosphate. D-Glyceraldehyde 3-phosphate + Orthophosphate + NAD+ <=> 3-Phospho-D-glyceroyl phosphate + NADH + H+ (R01061, EC 1.2.1.12). Catalysed by glyceraldehyde 3-phosphate dehydrogenase (phosphorylating): gap (LGT41_0007765).
(4) D-Glyceraldehyde 3-phosphate <=> Glycerone phosphate (R01015, EC 5.3.1.1). Catalysed by triosephosphate isomerase (TIM): tpiA (LGT41_0008505).
(5) D-Glyceraldehyde 3-phosphate + Glycerone phosphate => D-Fructose 1,6-bisphosphate. D-Fructose 1,6-bisphosphate <=> Glycerone phosphate + D-Glyceraldehyde 3-phosphate (R01068, EC 4.1.2.13). Catalysed by fructose-bisphosphate aldolase, class I: LGT41_0014055.
(6) D-Fructose 1,6-bisphosphate => D-Fructose 6-phosphate. D-Fructose 1,6-bisphosphate + H2O <=> D-Fructose 6-phosphate + Orthophosphate (R00762, EC 3.1.3.11). Catalysed by fructose-1,6-bisphosphatase II / sedoheptulose-1,7-bisphosphatase: glpX (LGT41_0014885).
(7) D-Fructose 6-phosphate + D-Glyceraldehyde 3-phosphate <=> D-Erythrose 4-phosphate + D-Xylulose 5-phosphate (R01067, EC 2.2.1.1). Catalysed by transketolase: tkt (LGT41_0014040).
(8) D-Erythrose 4-phosphate + Glycerone phosphate => Sedoheptulose 1,7-bisphosphate. Sedoheptulose 1,7-bisphosphate <=> Glycerone phosphate + D-Erythrose 4-phosphate (R01829, EC 4.1.2.13). Catalysed by fructose-bisphosphate aldolase, class I: LGT41_0014055.
(9) From the product of step 7: D-Erythrose 4-phosphate + D-Fructose 6-phosphate => Sedoheptulose 7-phosphate + D-Glyceraldehyde 3-phosphate. Sedoheptulose 7-phosphate + D-Glyceraldehyde 3-phosphate <=> D-Erythrose 4-phosphate + D-Fructose 6-phosphate (R08575, EC 2.2.1.2). Catalysed by transaldolase: fsa (LGT41_0001750).
(10) From the product of step 8: Sedoheptulose 1,7-bisphosphate => Sedoheptulose 7-phosphate. Sedoheptulose 1,7-bisphosphate + H2O <=> Sedoheptulose 7-phosphate + Orthophosphate (R01845, EC 3.1.3.11, 3.1.3.37). Catalysed by fructose-1,6-bisphosphatase II / sedoheptulose-1,7-bisphosphatase: glpX.
(11) Sedoheptulose 7-phosphate + D-Glyceraldehyde 3-phosphate <=> D-Ribose 5-phosphate + D-Xylulose 5-phosphate (R01641, EC 2.2.1.1). Catalysed by transketolase: tkt.
(12) D-Ribose 5-phosphate <=> D-Ribulose 5-phosphate (R01056, EC 5.3.1.6). Catalysed by ribose 5-phosphate isomerase A: rpiA (LGT41_0015130).
(13) From the product of step 11: D-Xylulose 5-phosphate => D-Ribulose 5-phosphate. D-Ribulose 5-phosphate <=> D-Xylulose 5-phosphate (R01529, EC 5.1.3.1). Catalysed by ribulose-phosphate 3-epimerase: rpe (LGT41_0003495).
(14) D-Ribulose 5-phosphate => D-Ribulose 1,5-bisphosphate. Reaction R01523.

## Further reactions
- Oxaloacetate => (S)-Malate. (S)-Malate + NAD+ <=> Oxaloacetate + NADH + H+ (R00342, EC 1.1.1.37). Catalysed by malate dehydrogenase: mdh (LGT41_0002085).
- Oxaloacetate => Phosphoenolpyruvate. ATP + Oxaloacetate <=> ADP + Phosphoenolpyruvate + CO2 (R00341, EC 4.1.1.49). Catalysed by phosphoenolpyruvate carboxykinase (ATP): LGT41_0000485.

## Modules complete in this genome
- CAM (Crassulacean acid metabolism), light (M00169)
